A KEGG organism pathway
Organism: Staphylococcus roterodami (Prokaryotes > Bacteria > Bacilli > Staphylococcus)
Genes are placed on KEGG's reference pathway by orthology. The organism may not use every step.

Genes
- ML435_03545: undecaprenyl/decaprenyl-phosphate alpha-N-acetylglucosaminyl 1-phosphate transferase [K02851; EC 2.7.8.33, 2.7.8.35]
- icaA (ML435_12880): poly-beta-1,6 N-acetyl-D-glucosamine synthase IcaA [K11936; EC 2.4.1.-]
- icaD (ML435_12885): intracellular adhesion protein IcaD [K21461]
- cysE (ML435_02435): serine O-acetyltransferase [K00640; EC 2.3.1.30]

The pathway described above: Exopolysaccharide biosynthesis - Staphylococcus roterodami
KEGG pathway srot00543
Class: Metabolism > Glycan biosynthesis and metabolism
